Lipid A biosynthesis in Mycobacterium leprae TN

Genome GCF_000195855.1 (Actinomycetota); 1 of 9 orthologous groups present.

- LpxP, Palmitoleoyl-ACP: Kdo2-lipid-IV acyltransferase (COG1560; EC 2.3.1.242): ML_RS02235 (WP_172591947.1, 311 aa)
  (9Z)-hexadecenoyl-[ACP] + alpha-Kdo-(2->4)-alpha-Kdo-(2->6)-lipid IVA (E. coli) = (9Z)-hexadecenoyl-(Kdo)2-lipid IVA (E. coli) + holo-[ACP]
Not found in this genome: LpxA (COG1043), LpxC (COG0774), LpxD (COG1044), LpxB (COG0763), LpxK (COG1663), KdsA (COG2877), KdsB (COG1212), KdtA (COG1519)
